Acetyl-CoA biosynthesis in Mucilaginibacter gossypii

Class: Metabolic intermediate biosynthesis. Proteins placed by automatic annotation (unreviewed entries).

Sub-pathway: acetyl-CoA from acetate
Step 1 of 2: acetate kinase (EC 2.7.2.1). Genes: ackA (SAMN05192573_10330, A0A1G7T4Q7), ackA (SAMN05192573_103347, A0A1G7U2E6)
  acetate + ATP = acetyl phosphate + ADP [RHEA:11352]
Step 2 of 2: phosphate acetyltransferase (EC 2.3.1.8). Genes: SAMN05192573_10329 (A0A1G7T4P9)
  acetyl-CoA + phosphate = acetyl phosphate + CoA [RHEA:19521]
